EMBL GEMs Helicobacter ailurogastricus: Aromatic Compounds Degradation, B Ketoadipate pathway
Organism: Helicobacter ailurogastricus
4 reactions.
The model file names no subsystems; reactions are grouped by the subsystem or pathway that their identifiers have in BiGG, VMH, KEGG or MetaCyc, so a group may be only a fragment of its pathway.

reaction | equation | compartment | EC | gene rule | PMID
Dehydroshikimate dehydratase | 3-Dehydroshikimate => H2O + 3,4-Dihydroxybenzoate | cytosol | 4.2.1.118 | - | -
Protocatechuate 3 4 dioxygenase | O2 + 3,4-Dihydroxybenzoate => 2 H+ + Cis,cis-Butadiene-1,2,4-tricarboxylate | cytosol | 1.13.11.3 | - | -
MUCCY kt | H+ + Cis,cis-Butadiene-1,2,4-tricarboxylate => 4-Carboxymuconolactone | cytosol | 5.5.1.2 | - | -
3-oxoadipate enol-lactone hydrolase | H2O + 5-Oxo-4,5-dihydrofuran-2-acetate => H+ + 3-Oxoadipate | cytosol | 3.1.1.24 | - | -